Organism: Canis lupus familiaris
Source: TargetScanHuman 8.0
Method: default predictions from seed matches in 3' UTRs; a lower score predicts stronger repression; sites lie in this species' sequence aligned to the human 3' UTR, and genes are matched by the human symbol

Cumulative weighted context++ score -0.4 or lower (4):
GRIN2B, AC012360.2, EIF2D, SUCLA2

Score from -0.4 to -0.2 (37):
- GPR37 (G protein-coupled receptor 37)
- SMIM15 (small integral membrane protein 15)
- XIAP (X-linked inhibitor of apoptosis)
- PSPH (phosphoserine phosphatase)
- RB1CC1 (RB1 inducible coiled-coil 1)
- C7orf76
- CXADR (CXADR Ig-like cell adhesion molecule)
- LDHAL6A
- ONECUT2 (one cut homeobox 2)
- SAMD12 (sterile alpha motif domain containing 12)
- BDH2 (3-hydroxybutyrate dehydrogenase 2)
- FUT9 (fucosyltransferase 9)
- EFEMP1 (EGF containing fibulin extracellular matrix protein 1)
- HOXB2 (homeobox B2)
- MAPKAPK5 (MAPK activated protein kinase 5)
- SYCP1 (synaptonemal complex protein 1)
- TMEM167A (transmembrane protein 167A)
- ARHGAP5 (Rho GTPase activating protein 5)
- DYNLRB1 (dynein light chain roadblock-type 1)
- ICMT (isoprenylcysteine carboxyl methyltransferase)
- FOXD1 (forkhead box D1)
- TMEM52B (transmembrane protein 52B)
- SCN2A (sodium voltage-gated channel alpha subunit 2)
- ANO2 (anoctamin 2)
- INSM1 (INSM transcriptional repressor 1)
- TOB1 (transducer of ERBB2, 1)
- LOC490151 (TLC domain-containing protein 4)
- KCTD3 (potassium channel tetramerization domain containing 3)
- FHIP2A (FHF complex subunit HOOK interacting protein 2A)
- DUS3L (dihydrouridine synthase 3 like)
- ZDHHC13 (zinc finger DHHC-type palmitoyltransferase 13)
- PID1 (phosphotyrosine interaction domain containing 1)
- AC114546.1
- NECAB1 (N-terminal EF-hand calcium binding protein 1)
- DYNC1I2 (dynein cytoplasmic 1 intermediate chain 2)
- HOOK3 (hook microtubule tethering protein 3)
- CHIC1 (cysteine rich hydrophobic domain 1)

Score weaker than -0.2, or not scored (883):
ABCC1, ABHD2, ABI2, ABRAXAS2, AC005481.5, AC140061.12, ACSL6, ACTR3, ACVR2B, ADCY5, ADGRG7, ADIPOQ, AFF1, AFG3L2, AFTPH, AGFG1, AGPAT5, AGPS, AHSA2, AIDA, AK3, AKAP1, AKAP5, AKIRIN1, AKT3,
AL033381.1, ALG11, ALG14, ANAPC16, ANKRD12, ANKRD13C, ANKRD28, ANO6, ANTXR2, AP5M1, APOB, APP, APPBP2, APTX, ARAP2, ARCN1, ARFGEF1, ARHGAP22, ARHGAP42, ARIH1, ARMC8, ARPC2, ASAP3, ASXL3, ATG7,
ATL1, ATP2B4, ATP5J2-PTCD1, ATP8A2, ATP9A, ATXN3, ATXN7, ATXN7L3B, AZIN1, BACH1, BAHD1, BAZ2B, BBIP1, BCAR3, BCAT1, BCL11B, BCL2L11, BICD2, BLMH, BLTP3B, BMP2K, BMPR1A, BMPR2, BNC2, BPTF,
BRINP2, BRWD3, BSND, BTBD3, BTD, BTF3, BZW1, C10orf118, C12orf4, C14orf37, C15orf56, C16orf52, C17orf104, C18orf25, C1orf213, C1QTNF3, C21orf91, C2ORF15, C2orf69, C2orf91, C4orf32, C4orf46, C5orf51, C5orf64, C6orf62,
C7orf55-LUC7L2, C9orf3, C9orf69, CA5B, CABS1, CACNG2, CADM1, CADM2, CADPS, CALB1, CAMLG, CASK, CAST, CAVIN4, CCDC127, CCDC144A, CCDC80, CCND2, CCNDBP1, CCNF, CCNT2, CCR4, CCZ1B, CDC42, CDC42BPA,
CDC50B, CDC5L, CDC73, CDH11, CDK14, CDK5R1, CDKN1B, CDKN2AIP, CDR2L, CELF1, CELF3, CENPK, CEP20, CEP41, CEP57, CHD9, CHEK1, CHERP, CHMP4C, CHRM3, CHST2, CHSY1, CIRH1A, CLCC1, CLDN1,
CLK4, CLPX, CLSTN2, CLTC, CLVS2, CLYBL, CMC1, CMSS1, CNKSR3, CNOT7, CNTN4, CNTN5, CNTNAP1, CNTNAP2, COL13A1, COL1A1, COL6A6, COX15, CPD, CPEB2, CPEB3, CRAMP1L, CREB1, CREBBP, CREBRF,
CREG2, CSNK2A1, CT62, CTDSPL2, CTNS, CUL3, CXCL13, CXXC5, CYLD, DARS1, DAZAP2, DCBLD2, DCLRE1C, DCP1A, DCX, DDR2, DDX3X, DDX42, DEK, DENND5B, DERL2, DHCR7, DHX9, DIRAS2, DIXDC1,
DKK1, DLC1, DMAC1, DMD, DNAJC8, DOCK3, DPP9, DSN1, DSPP, DSTN, DTD2, DTWD2, DUSP13B, DUSP7, DUT, DYNLL2, DYRK2, EAF1, ECPAS, EED, EFR3B, EIF1AX, EIF2S2, EIF3A, EIF4B,
EIF4E, EIF4E3, EIF5, EIF5A2, EIF5B, ELAPOR2, ELF1, ELK4, ELOVL6, EP300, EPC1, EPC2, EPN2, ERI2, EXT1, EXT2, FAM115A, FAM117B, FAM120A, FAM124B, FAM13A, FAM149B1, FAM161A, FAM168A, FAM193B,
FAM216A, FAM229B, FAR1, FASTKD2, FBXL3, FBXO47, FGF10, FGF7, FHL5, FICD, FKBP14, FNDC3A, FNDC3B, FOXJ3, FOXK2, FOXN2, FRA10AC1, FRMD4A, FRMD4B, FTO, G2E3, GABRA4, GABRB1, GALC, GALNT13,
GARRE1, GCC2, GCLM, GCNT4, GDF6, GFPT1, GFRA1, GID4, GIPC2, GJA3, GJA9, GK5, GLIPR1, GLP2R, GLRX2, GNAI1, GNAZ, GOSR1, GPATCH2L, GPCPD1, GPR12, GPR65, GPR85, GRIA2, GRIN2A,
GRIN3A, GTPBP1, GZF1, HAS2, HAUS6, HCN1, HELZ, HERC3, HERPUD2, HEXIM1, HMGB1, HMGB2, HMGN5, HNMT, HNRNPA0, HNRNPC, HNRNPR, HNRNPU, HOOK1, HUNK, IFT74, IGF1, IGF1R, IGFBPL1, IGSF10,
IGSF11, IGSF3, IL13RA1, IL2, ING2, INO80D, INTS2, INVS, IPO5, IRS1, IRX2, ITGA6, JAG1, JAG2, JCAD, JMY, JPH3, KAZN, KBTBD7, KCMF1, KCNB1, KCNJ13, KCNJ15, KDELR1, KDELR2,
KDM5B, KDM7A, KHDRBS3, KIAA0087, KIAA1328, KIF3A, KIF5A, KLF12, KLF7, KLF8, KLHL11, KLHL20, KLHL23, KLHL24, KPNA1, KPNA6, KRR1, LAMP2, LAMP3, LAMTOR3, LAMTOR5, LARP4B, LCOR, LEPROTL1, LETMD1,
LGALS8, LHX4, LIN7A, LIN7C, LMAN1, LMBR1, LMO3, LNPEP, LOC100856339, LOC119863909, LOC478037, LOC487178, LOC608989, LOX, LPPR4, LRATD1, LRRC58, LRRTM3, LUC7L2, LYPD6, LYSET, MACC1, MAFG, MAML2, MAP2,
MAP2K6, MAP3K2, MAP7, MAPK1, MAPK1IP1L, MAPK6, MAPK8, MBD2, MBD5, MBLAC2, MCC, MCFD2, MCPH1, MCTP1, METTL21A, METTL24, MEX3A, MEX3B, MFAP3L, MIB1, MICU3, MIER1, MINDY2, MIP, MITF,
MLLT3, MMS22L, MOB1A, MON2, MORC1, MORC2, MOSPD1, MSRB3, MTDH, MTF1, MTMR3, MTO1, MTSS2, MXI1, MYCBP, MYH7B, MYPN, MYT1, MYT1L, NAA15, NAA40, NABP1, NADK2, NARS1, NASP,
NCKAP5, NCOA4, NDN, NDRG3, NDUFB9, NEDD4, NEGR1, NFAT5, NHLRC2, NHSL3, NKAP, NKX2-1, NMT1, NOG, NPNT, NPR3, NQO1, NR1D2, NR4A2, NR5A2, NRAS, NRL, NRXN3, NSD1, NUCKS1,
NUDCD2, NUP35, NUP37, NUS1, NXPH1, NYAP2, OPRK1, OSBPL3, OSBPL8, OSTF1, OSTM1, OTUD4, OXSR1, PABPC1, PAK2, PAK3, PAK7, PAN3, PANX1, PAPPA2, PAQR3, PARD3B, PARG, PARVA, PAX5,
PBX1, PCBP3, PCDH17, PCDHA1, PCDHA10, PCDHA11, PCDHA12, PCDHA3, PCDHA4, PCDHA6, PCDHA7, PCDHA8, PCDHA9, PCDHAC1, PCDHAC2, PCSK1, PDCD10, PDCD4, PDCD6IP, PDE10A, PDE12, PDE3A, PDE3B, PDGFA, PDGFC,
PDK3, PDS5A, PDS5B, PEG10, PEG3, PHC1, PHF21A, PHIP, PHLDA3, PIAS2, PIGF, PIGV, PIK3C3, PIK3CA, PIK3CB, PKNOX1, PLEKHA3, PLXDC2, PLXNA4, PMEPA1, PNPLA4, POC1B-GALNT4, POLH, PPFIBP1, PPIP5K2,
PPM1A, PPM1B, PPP1CC, PPP1R12A, PPP1R12B, PPP1R15B, PPP4R2, PPTC7, PRKCA, PRPF40A, PSD3, PSMD11, PSMD12, PSMD5, PSME3, PSPC1, PTAR1, PTCD1, PTCHD1, PTEN, PTGES3, PTH, PTPN11, PTS, PUM2,
PURB, PXDC1, PYGO1, QKI, QTMAN, RAB11A, RAB11B, RAB21, RAB29, RAB2A, RAB3B, RAB41, RAB4A, RAB6A, RAD23B, RAD54L2, RALGPS1, RAPGEF4, RBFOX1, RBFOX2, RBM26, RBM33, RBM38, RBM7, RDH10,
REL, RELCH, REV1, RFC1, RGPD4, RGPD6, RILPL1, RIMKLA, RIMS2, RIOK3, RNF11, RNF115, RNF125, RNF141, RNF181, RNF217, ROCK1, RORC, RP1-170O19.20, RP11-10A14.4, RP11-770J1.4, RPA3, RPS15A, RPS6KA3, RPS6KB1,
RRAGD, RSBN1L, RSPH10B2, RSRC2, RUNX1T1, RXFP1, SACK1B, SALL1, SAMD4A, SAMD8, SATB1, SBNO1, SCAF8, SCD, SCN1A, SCOC, SCRN3, SCYL3, SDC2, SEC31B, SEC61A1, SEC62, SEC63, SENP6, SENP7,
SEPTIN7, SERAC1, SERINC1, SERINC3, SERTM1, SESN3, SETD8, SETD9, SGMS2, SGPP2, SH3PXD2A, SH3RF1, SHANK2, SHOC2, SHPRH, SIDT1, SKP1, SLC10A6, SLC12A6, SLC16A10, SLC16A9, SLC22A15, SLC22A23, SLC23A2, SLC25A12,
SLC26A4, SLC30A1, SLC30A7, SLC30A8, SLC35D1, SLC36A4, SLC5A3, SLC7A11, SLC7A2, SLC9B2, SLF2, SLITRK4, SMAD6, SMARCA5, SMC2, SMC3, SMIM8, SMNDC1, SMPD3, SMURF2, SNAP25, SNN, SNX18, SNX2, SNX27,
SNX30, SORBS1, SORT1, SOX11, SP3, SP4, SPAST, SPPL2A, SPRTN, SPRYD3, SPRYD7, SPSB1, SPTSSA, SRGAP2, SRPK1, SRPK2, SRSF10, SRSF9, SSBP3, SSH1, ST13, STAG2, STAU2, STIM2, STK17B,
STON2, STOX2, STRN, SULT1C2, SUMO2, SUV420H1, SUZ12, SYAP1, SYNPO2, SYT10, SYT11, SYT7, SYTL3, TAX1BP1, TBC1D12, TBC1D15, TBCEL, TCF21, TDRD15, TECRL, TENM1, TENT4B, TERF1, TERF2, TFAM,
TFAP2A, TFAP2B, TFDP2, TGFBR2, TGFBRAP1, THRB, TIGD7, TIMM8A, TIPARP, TLN1, TLR3, TMBIM6, TMCO1, TMED2, TMED7, TMED8, TMEM106B, TMEM132B, TMEM151B, TMEM168, TMEM183A, TMEM184C, TMEM218, TMEM239, TMEM242,
TMEM245, TMEM33, TMEM35, TMF1, TMOD1, TMPRSS7, TMTC1, TNFRSF11A, TNIK, TNKS2, TOMM6, TOP2B, TOR1AIP1, TPR, TPRG1, TRABD2B, TRAF7, TRAPPC8, TRIM25, TRIM67, TRIP4, TRPC1, TRPM7, TSC22D2, TSPYL1,
TSR2, TTBK2, TTC13, TTLL7, TTPA, TULP4, TUT4, TXNIP, TYW5, UBAC1, UBE2B, UBE2K, UBE2Q2, UBE2R2, UBE2W, UBQLN2, UBR3, UBXN7, UPF1, USF2, USP15, USP37, USP8, VCF1, VCF2,
VEZT, VKORC1L1, VPS26B, VPS37A, VPS53, VSIG10, VSIG4, VTA1, WAC, WBP11, WDR44, WIPF2, WIPI2, WNK3, WNT4, WTIP, XPOT, YAF2, YIPF6, YY1, ZBTB10, ZBTB12, ZBTB20, ZBTB21, ZBTB34,
ZBTB39, ZBTB7A, ZBTB8A, ZC3H18, ZC3H6, ZCCHC14, ZCCHC24, ZCCHC4, ZDBF2, ZDHHC23, ZFAND3, ZFP36L1, ZFP36L2, ZFYVE16, ZIC5, ZKSCAN3, ZNF215, ZNF281, ZNF292, ZNF385A, ZNF394, ZNF449, ZNF592, ZNF608, ZNF644,
ZNF652, ZNF706, ZNF710, ZNF81, ZNF831, ZNRF3, ZRANB3, ZZZ3

microRNA family: miR-186 (seed AAAGAAU)
Members: cfa-miR-186 CAAAGAAUUCUCCUUUUGGGCU
